ajugose biosynthesis II (galactinol-independent)

Organism: Panicum hallii
Source: PhalliiCyc enzyme list, placed on PMN pathways by enzyme name (computationally predicted pathway/genome database)

Identifier: PWY-5343
Synonyms: verbascose biosynthesis II (galactinol-independent); ajugose biosynthesis II (via galactan:galactan galactosyltransferase)
Pathway class: Oligosaccharide Biosynthesis
Evidence in the reference record: computational

Summary (from the reference record of this pathway):
General Information: verbascose and ajugose are two members of the so-called 'raffinose series' of sucrosyl oligosaccharides (also known as raffinose family oligosaccharides, RFOs). Sucrosyl oligosaccharides represent a large portion of primary oligosaccharides in plants (defined as oligosaccharides synthesized by the action of a glycosyl transferase that mediates the transfer of a glycopyranosyl residue to either the glucopyranosyl or fructofuranosyl moiety of sucrose. They are differentiated from secondary oligosaccharides which are generated by the hydrolysis of higher oligosaccharides, polysaccharides or heterosides. For review, see ). Members of the raffinose series occur at least in traces in each plant family; it is one of the most widespread sucrosyl oligosaccharide series in flowering plants and might even be ubiquitous (see for review). This series comprises raffinose, stachyose, verbascose,ajugose (see also ajugose biosynthesis I (galactinol-dependent)) as well as several other compounds with a higher degree of polymerization (DP; the highest is a nonasaccharide; none of these higher-DP oligosaccharides in the series have not yet been named). The sugars of this series consist of α1,6-linked chains of D-galactose attached to the 6-glucosyl position of sucrose. They are synthesized in leaves, roots and tubers. Raffinose and stachyose are the two most commonly found oligosaccharides of this series (see stachyose biosynthesis). However, higher RFOs with DP are also found in certain species such as the frost-hardy Ajuga reptans, in which both short-chain and long-chain RFOs are present and have been speculated to act as antifreeze or antisalt agents [PMID 12232288, 12228647, 12223871, 10758476]. The biosynthesis of higher-DP RFOs appears to occurs via two routes: one is dependent on galactinol, and requires enzymes similar to that of the stachyose biosynthesis pathway, the other does not appear to require galactinol (this pathway). This latter route has been discovered recently [PMID 12232288, 12060258]. Enzymes of the pathway: A single enzyme has been described that can catalyze all the polymerization steps of this pathway. This enzyme, galactan:galactan galactosyltransferase, catalyzes the chain elongation of RFOs by transferring a terminal α-galactosyl residue from one RFO molecule to another instead of using galactinol as galactosyl donor [PMID 12060258, 15034167].

Reaction steps:
1. 2 raffinose => stachyose + sucrose (EC 2.4.1; RXN-8287)
   enzyme: alpha-galactosidase, encoded by Pahal.5G275800, Pahal.2G201600, Pahal.2G201700, Pahal.9G207800, Pahal.9G207900, Pahal.2G488700
2. 2 stachyose => verbascose + raffinose (EC 2.4.1; RXN-8286)
   enzyme: alpha-galactosidase, encoded by Pahal.5G275800, Pahal.2G201600, Pahal.2G201700, Pahal.9G207800, Pahal.9G207900, Pahal.2G488700
3. 2 verbascose => ajugose + stachyose (EC 2.4.1; RXN-8285)
   enzyme: alpha-galactosidase, encoded by Pahal.5G275800, Pahal.2G201600, Pahal.2G201700, Pahal.9G207800, Pahal.9G207900, Pahal.2G488700

Genes (6): Pahal.5G275800, Pahal.2G201600, Pahal.2G201700, Pahal.9G207800, Pahal.9G207900, Pahal.2G488700
